Organism: Arabidopsis thaliana

Ligands in cell-cell communication lists:
- AT1G24140: listed by PlantPhoneDB; from orthologs
- AT1G59970: listed by PlantPhoneDB; from orthologs
- IDA (Protein IDA): listed by PlantPhoneDB; from STRING
- MMP: listed by PlantPhoneDB; from orthologs
- SDF2 (Stromal cell-derived factor 2-like protein): listed by PlantPhoneDB; from STRING

Receptor: SOBIR1
Protein name: Leucine-rich repeat receptor-like serine/threonine/tyrosine-protein kinase SOBIR1